PHAs Metabolism in Marinomonas fungiae JCM 18476
Subsystem of EMBL GEMs Marinomonas fungiae JCM 18476, a genome-scale metabolic model of Marinomonas fungiae JCM 18476. It holds 10 reactions and 1 gene.
The model file names no subsystems; reactions are grouped by the subsystem or pathway that their identifiers have in BiGG, VMH, KEGG or MetaCyc, so a group may be only a fragment of its pathway.

reaction | equation | compartment | EC | gene rule | PMID
3 Hydroxyacyl ACPCoA Transacylase | (R)-3-Hydroxydecanoyl-[acyl-carrier protein] + CoA <-> Acyl carrier protein + (R)-Hydroxydecanoyl-CoA | cytosol | - | - | -
3 Hydroxyacyl ACPCoA Transacylase | (R)-3-Hydroxydodecanoyl-[acyl-carrier protein] + CoA <-> Acyl carrier protein + (R)-3-Hydroxydodecanoyl-CoA | cytosol | - | - | -
3 Hydroxyacyl ACPCoA Transacylase | (R)-3-Hydroxytetradecanoyl-[acyl-carrier protein] + CoA <-> Acyl carrier protein + (R)-3-hydroxytetradecanoyl-coa | cytosol | - | - | -
3 Hydroxyacyl ACPCoA Transacylase | (R)-3-Hydroxyhexanoyl-[acyl-carrier protein] + CoA <-> Acyl carrier protein + (R)-Hydroxyhexanoyl-CoA | cytosol | - | - | -
3 Hydroxyacyl ACPCoA Transacylase | (R)-3-Hydroxyoctanoyl-[acyl-carrier protein] + CoA <-> Acyl carrier protein + (R)-Hydroxyoctanoyl-CoA | cytosol | - | - | -
3R  3 Hydroxyacyl CoANADP oxidoreductase | 3-Oxooctanoyl-CoA + H+ + NADPH <-> NADP+ + (R)-Hydroxyoctanoyl-CoA | cytosol | 1.1.1.36 | WP_055462885.1 | -
3R  3 Hydroxyacyl CoANADP oxidoreductase | 3-Oxohexanoyl-CoA + H+ + NADPH <-> NADP+ + (R)-Hydroxyhexanoyl-CoA | cytosol | 1.1.1.36 | WP_055462885.1 | -
3R  3 Hydroxyacyl CoANADP oxidoreductase | 3-Oxotetradecanoyl-CoA + H+ + NADPH <-> NADP+ + (R)-3-hydroxytetradecanoyl-coa | cytosol | 1.1.1.36 | WP_055462885.1 | -
R  Hydroxyacyl CoANADP oxidoreductase | 3-Oxododecanoyl-CoA + H+ + NADPH <-> NADP+ + (R)-3-Hydroxydodecanoyl-CoA | cytosol | - | WP_055462885.1 | -
3R  3 Hydroxyacyl CoANADP oxidoreductase | 3-Oxodecanoyl-CoA + H+ + NADPH <-> NADP+ + (R)-Hydroxydecanoyl-CoA | cytosol | 1.1.1.36 | WP_055462885.1 | -